Organism: Camelina sativa

Inferred computationally, by protein orthology, from the curated rice pathway; names of forms and residue numbers follow that pathway's proteins.

Steps (the source gives no order; links and order are inferred where one step's product is used by another):

(1) NPR1/NH1 activated by SA and Cu2+
Reaction: Cu2+ + ST + Homologues of OsNH1/NPR1 like (OS01G0194300) -> activated NPR1/NH1
Takes place in: cytosol
Where:
  ST = salicylate
  Homologues of OsNH1/NPR1 like (OS01G0194300) = any of Csa09g099110, Csa07g065780, Csa16g056990
  activated NPR1/NH1 = complex of Cu2+, ST, Homologues of OsNH1/NPR1 like (OS01G0194300)
Followed by: step 2

(2) Nuclear uptake of activated NPR1/NH1
Reaction: activated NPR1/NH1 [cytosol] -> activated NPR1/NH1 [nucleoplasm]
Followed by: step 3

(3) TGA2/4 like binds activated NPR1/NH1
Reaction: activated NPR1/NH1 + TGA2/4 like -> TGA/activated NPR1
Takes place in: nucleoplasm
Where:
  TGA2/4 like = any of Homologues of OS03G0318600, Homologues of OS01G0859500
  Homologues of OS03G0318600 = any of LOC104776398, LOC104708408, Csa08g057510, Csa20g009280, Csa19g016500, Csa15g016140, LOC104768900, Csa13g008990
  Homologues of OS01G0859500 = any of LOC104766512, Csa17g011780, Csa14g009790
  TGA/activated NPR1 = complex of activated NPR1/NH1, TGA2/4 like
Followed by: step 4

(4) SSN2 binds TGA/activated NPR1
Reaction: Homologues of SSN2 (Os07g0593200) + TGA/activated NPR1 -> TGA/NPR1/SSN2 complex
Takes place in: nucleoplasm
Where:
  Homologues of SSN2 (Os07g0593200) = any of LOC104729849, LOC104721421
  TGA/NPR1/SSN2 complex = complex of TGA/activated NPR1, Homologues of SSN2 (Os07g0593200)

(5) Formation of EDS1/PAD4 complex
Reaction: Homologues of PAD4/EDS1 (OS11G0195500) + Homologues of PAD4/EDS1 (Os09g0392100) -> EDS1/PAD4 complex
Takes place in: cytosol
Activated by: ST
Where:
  Homologues of PAD4/EDS1 (OS11G0195500) = any of LOC104791498, LOC104781087, LOC104711793
  Homologues of PAD4/EDS1 (Os09g0392100) = any of Csa04g031120, LOC104791018, Csa05g017120, LOC104711285
  EDS1/PAD4 complex = complex of Homologues of PAD4/EDS1 (OS11G0195500), Homologues of PAD4/EDS1 (Os09g0392100)
Followed by: step 6

(6) Nuclear uptake of EDs1/PAD4 complex
Reaction: EDS1/PAD4 complex [cytosol] -> EDS1/PAD4 complex [nucleoplasm]
Followed by: step 7

(7) Transcription of ICS1(Os09g0361500)
Outputs: Homologues of ICS1(Os09g0361500)
Takes place in: nucleoplasm
Activated by: activated CaM/CBP60g/SARD1 complex | EDS1/PAD4 complex | CPK5/Ca2+/WRKY complex
Inhibitors (-): activated CaM/CBP60a complex
Where:
  Homologues of ICS1(Os09g0361500) = any of LOC104713110, LOC104702198, LOC104756231, Csa14g024240, LOC104776004, LOC104751339
  activated CaM/CBP60g/SARD1 complex = complex of Homologues of Os02g0177800, Homologues of OS01G0134700, CaM/Ca2+
  Homologues of Os02g0177800 = any of Csa10g017100, Csa02g062090, LOC104730838, LOC104761843, LOC104767243, LOC104722380, LOC104747723, LOC104700762
  Homologues of OS01G0134700 = any of LOC104712997, Csa16g037660, LOC104751235
  CaM/Ca2+ = complex of Ca2+, Ghost homologue of CaM
  activated CaM/CBP60a complex = complex of Homologues of Os03g0436300, CaM/Ca2+
  Homologues of Os03g0436300 = any of Csa11g099420, LOC104740204, Csa18g036020
  CPK5/Ca2+/WRKY complex = complex of CPK5/Ca2+ complex, Homologues of Os06g0649000
  CPK5/Ca2+ complex = complex of Homologues of OS02G0685900, Ca2+
  Homologues of OS02G0685900 = any of LOC104791187, Csa10g006790, LOC104747539, LOC104729673, Csa11g001160, Csa10g006800, Csa11g006450, LOC104729135, LOC104767035, Csa10g001090, Csa11g006440
  Homologues of Os06g0649000 = any of LOC104717010, Csa07g055020, LOC104730136, Csa16g049540, LOC104713958, LOC104714281, Csa07g058980, LOC104752136

(8) Transcription of WRKY 13
Outputs: Homologues of OsWRKY13
Takes place in: nucleoplasm
Where:
  Homologues of OsWRKY13 = any of LOC104712556, LOC104792158, LOC104781784
Followed by: step 9

(9) Transcription of WRKY42
Outputs: Homologues of WRKY42
Takes place in: nucleoplasm
Inhibitors (-): Homologues of OsWRKY13
Where:
  Homologues of WRKY42 = any of LOC104713906, LOC104752097, LOC104730107, LOC104702978, LOC104721684, LOC104717039

(10) Cu2+ Salicylic acid activate NPR3/NPR4
Reaction: Homologues of OsNH3/OsNH2/NPR3/NPR4 Like (OS01G0767900) + Cu2+ + ST -> activated NPR3/NPR4
Takes place in: cytosol
Where:
  Homologues of OsNH3/OsNH2/NPR3/NPR4 Like (OS01G0767900) = any of Csa11g068300, LOC104731590, LOC104771708, LOC104760425, Csa10g024530
  activated NPR3/NPR4 = complex of Cu2+, ST, Homologues of OsNH3/OsNH2/NPR3/NPR4 Like (OS01G0767900)
Followed by: step 11

(11) Proteasomal degradation of OsNH1/NPR1 like
Inputs: Homologues of OsNH1/NPR1 like (OS01G0194300)
Takes place in: cytosol
Activated by: activated NPR3/NPR4

(12) Transcription of HSF1
Outputs: Homologues of HSF1 (Os04g0568700)
Takes place in: nucleoplasm
Activated by: Phosphorylated WRKY 45
Where:
  Homologues of HSF1 (Os04g0568700) = any of Csa05g009960, LOC104782660

(13) SA binds and activates OsMPK6
Reaction: ST + Homologues of MPK6(Os10g0533600) -> activated MPK6
Takes place in: cytosol
Where:
  Homologues of MPK6(Os10g0533600) = any of LOC104737133, LOC104789852, LOC104718918, LOC104707435, Csa02g020300
  activated MPK6 = complex of ST, Homologues of MPK6(Os10g0533600)

(14) Homologous recombination DNA repair (BRCA2A like)
Reaction: Homologues of BRCA2A like (OS01G0164800) + DNA breakage -> Homologous recombination/ DNA repair
Takes place in: nucleoplasm
Where:
  Homologues of BRCA2A like (OS01G0164800) = any of LOC104768297, LOC104710001

(15) Homologous recombiantion DNA repair (RAD51)
Reaction: Homologues of RAD51 (Os12g0497300) + DNA breakage -> Homologous recombination/ DNA repair
Takes place in: nucleoplasm
Activated by: salicylate
Where:
  Homologues of RAD51 (Os12g0497300) = any of LOC104770463, LOC104736157, LOC104706432

Genes (88): Csa02g020300, Csa02g062090, Csa04g031120, Csa05g009960, Csa05g017120, Csa07g055020, Csa07g058980, Csa07g065780, Csa08g057510, Csa09g099110, Csa10g001090, Csa10g006790, Csa10g006800, Csa10g017100, Csa10g024530, Csa11g001160, Csa11g006440, Csa11g006450, Csa11g068300, Csa11g099420, Csa13g008990, Csa14g009790, Csa14g024240, Csa15g016140, Csa16g037660, Csa16g049540, Csa16g056990, Csa17g011780, Csa18g036020, Csa19g016500, Csa20g009280, LOC104700762, LOC104702198, LOC104702978, LOC104706432, LOC104707435, LOC104708408, LOC104710001, LOC104711285, LOC104711793, LOC104712556, LOC104712997, LOC104713110, LOC104713906, LOC104713958, LOC104714281, LOC104717010, LOC104717039, LOC104718918, LOC104721421, LOC104721684, LOC104722380, LOC104729135, LOC104729673, LOC104729849, LOC104730107, LOC104730136, LOC104730838, LOC104731590, LOC104736157, LOC104737133, LOC104740204, LOC104747539, LOC104747723, LOC104751235, LOC104751339, LOC104752097, LOC104752136, LOC104756231, LOC104760425, LOC104761843, LOC104766512, LOC104767035, LOC104767243, LOC104768297, LOC104768900, LOC104770463, LOC104771708, LOC104776004, LOC104776398, LOC104781087, LOC104781784, LOC104782660, LOC104789852, LOC104791018, LOC104791187, LOC104791498, LOC104792158

Pathway: Salicylic acid signaling
Plant Reactome R-CST-6788019

Parent pathway: Hormone signaling, transport, and metabolism